Ribosome 30S subunit in Xylophilus rhododendri KACC 21265

Genome GCF_009906855.1 (Betaproteobacteria); 19 of 21 orthologous groups present.

- RpsA, Ribosomal protein S1 (COG0539): GT347_RS19390 (WP_160553763.1, 562 aa)
- RpsB, Ribosomal protein S2 (COG0052): GT347_RS02660 (WP_160550500.1, 254 aa)
- RpsC, Ribosomal protein S3 (COG0092): GT347_RS14465 (WP_160552863.1, 308 aa)
- RpsD, Ribosomal protein S4 or related protein (COG0522): GT347_RS15290 (WP_160553003.1, 207 aa)
- RpsF, Ribosomal protein S6 (COG0360): GT347_RS23765 (WP_160554543.1, 146 aa)
- RpsG, Ribosomal protein S7 (COG0049): GT347_RS14415 (WP_160552848.1, 157 aa)
- RpsH, Ribosomal protein S8 (COG0096): GT347_RS15240 (WP_160552995.1, 131 aa)
- RpsI, Ribosomal protein S9 (COG0103): GT347_RS17480 (WP_160553420.1, 130 aa)
- RpsJ, Ribosomal protein S10 (COG0051): GT347_RS14430 (WP_160552852.1, 103 aa)
- RpsK, Ribosomal protein S11 (COG0100): GT347_RS15285 (WP_160553002.1, 134 aa)
- RpsL, Ribosomal protein S12 (COG0048): GT347_RS14410 (WP_160552846.1, 125 aa)
- RpsM, Ribosomal protein S13 (COG0099): GT347_RS15280 (WP_160553001.1, 121 aa)
- RpsN, Ribosomal protein S14 (COG0199): GT347_RS15235 (WP_160552994.1, 101 aa)
- RpsO, Ribosomal protein S15P/S13E (COG0184): GT347_RS26155 (WP_160554972.1, 88 aa)
- RpsP, Ribosomal protein S16 (COG0228): GT347_RS21290 (WP_160554101.1, 90 aa)
- RpsQ, Ribosomal protein S17 (COG0186): GT347_RS14480 (WP_160552866.1, 89 aa)
- RpsR, Ribosomal protein S18 (COG0238): GT347_RS23775 (WP_160554545.1, 93 aa)
- RpsS, Ribosomal protein S19 (COG0185): GT347_RS14455 (WP_160552861.1, 92 aa)
- RpsT, Ribosomal protein S20 (COG0268): GT347_RS04835 (WP_160555223.1, 101 aa)
Not found in this genome: RpsE (COG0098), RpsU (COG0828)
